One subsystem of AGORA2 Proteus vulgaris ATCC 49132, a genome-scale metabolic model of Proteus vulgaris ATCC 49132, version 2.01: 30 reactions and 21 genes.
Reactions are grouped by the subsystem they have in other AGORA2 strains.

1. 3-deoxy-D-manno-octulosonic-acid 8-phosphate synthease, reversible, EC 2.5.1.55
   D-Arabinose 5-phosphate + H2O + Phosphoenolpyruvate ⇌ 3-Deoxy-D-manno-octulosonate 8-phosphate + phosphate  (cytoplasm)
   Genes: Proteus_vulgaris_ATCC_49132__.RAST.CDS.2471

2. 3-deoxy-manno-octulosonate-8-phosphatase, EC 3.1.3.45
   H2O + 3-Deoxy-D-manno-octulosonate 8-phosphate → 3-Deoxy-D-manno-2-octulosonate + phosphate  (cytoplasm)
   Genes: Proteus_vulgaris_ATCC_49132__.RAST.CDS.434

3. 3-deoxy-manno-octulosonate cytidylyltransferase, EC 2.7.7.38
   CTP + 3-Deoxy-D-manno-2-octulosonate → CMP-3-deoxy-D-manno-octulosonate + Diphosphate  (cytoplasm)
   Genes: Proteus_vulgaris_ATCC_49132__.RAST.CDS.3170

4. 3-deoxy-D-manno-octulosonic acid transferase, EC 2.4.99.13
   CMP-3-deoxy-D-manno-octulosonate + KDO-lipid IV(A) ⇌ CMP + H+ + KDO(2)-lipid IV(A)  (cytoplasm)
   Genes: Proteus_vulgaris_ATCC_49132__.RAST.CDS.673

5. Endotoxin Synthesis (lauroyl transferase), EC 2.3.1.-
   Dodecanoyl-ACP (n-C12:0ACP) + KDO(2)-lipid IV(A) → acyl carrier protein + KDO(2)-lipid IV(A) with laurate  (cytoplasm)
   Genes: Proteus_vulgaris_ATCC_49132__.RAST.CDS.2028 or Proteus_vulgaris_ATCC_49132__.RAST.CDS.3114 or Proteus_vulgaris_ATCC_49132__.RAST.CDS.2503

6. Endotoxin Synthesis (myristoyl transferase), EC 2.3.1.-
   KDO(2)-lipid IV(A) with laurate + Myristoyl-ACP (n-C14:0ACP) → acyl carrier protein + KDO(2)-lipid (A)  (cytoplasm)

7. heptosyltransferase I (LPS core synthesis), EC 2.4.1.-
   ADP-L-glycero-D-manno-heptose + KDO(2)-lipid (A) → ADP + H+ + heptosyl-kdo2-lipidA  (cytoplasm)
   Genes: Proteus_vulgaris_ATCC_49132__.RAST.CDS.667

8. heptosyltransferase II (LPS core synthesis), EC 2.4.1.-
   ADP-L-glycero-D-manno-heptose + heptosyl-kdo2-lipidA → ADP + H+ + heptosyl-heptosyl-kdo2-lipidA  (cytoplasm)
   Genes: Proteus_vulgaris_ATCC_49132__.RAST.CDS.668 or Proteus_vulgaris_ATCC_49132__.RAST.CDS.666 or Proteus_vulgaris_ATCC_49132__.RAST.CDS.2356 or Proteus_vulgaris_ATCC_49132__.RAST.CDS.680

9. LPS heptose kinase I (LPS core synthesis), EC 2.7.1.166
   ATP + heptosyl-heptosyl-kdo2-lipidA → ADP + H+ + phospho-heptosyl-heptosyl-kdo2-lipidA  (cytoplasm)

10. heptosyltransferase III (LPS core synthesis), EC 2.4.1.-
   ADP-L-glycero-D-manno-heptose + phospho-heptosyl-heptosyl-kdo2-lipidA → ADP + H+ + heptosyl-phospho-heptosyl-heptosyl-kdo2-lipidA  (cytoplasm)
   Genes: Proteus_vulgaris_ATCC_49132__.RAST.CDS.670

11. LPS heptose kinase II (LPS core synthesis), EC 2.7.1.167
   ATP + heptosyl-phospho-heptosyl-heptosyl-kdo2-lipidA → ADP + H+ + phospho-heptosyl-phospho-heptosyl-heptosyl-kdo2-lipidA  (cytoplasm)

12. 3-deoxy-D-manno-octulosonic acid transferase III (LPS core biosynthesis), EC 2.4.99.12
   CMP-3-deoxy-D-manno-octulosonate + phospho-heptosyl-phospho-heptosyl-heptosyl-kdo2-lipidA → CMP + H+ + kdo-phospho-heptosyl-phospho-heptosyl-heptosyl-kdo2-lipidA  (cytoplasm)

13. rhamnosyltransferase I (LPS core biosynthesis), EC 2.4.1.-
   dTDP-L-rhamnose + kdo-phospho-heptosyl-phospho-heptosyl-heptosyl-kdo2-lipidA → dTDP + H+ + inner core oligosaccharide lipid A (E coli)  (cytoplasm)

14. glucosyltransferase I (LPS core synthesis), EC 2.4.1.-
   inner core oligosaccharide lipid A (E coli) + UDPglucose → glucosyl-inner core oligosaccharide lipid A + H+ + UDP  (cytoplasm)
   Genes: Proteus_vulgaris_ATCC_49132__.RAST.CDS.671

15. galactosyltransferase I (LPS core synthesis), EC 2.4.1.-
   glucosyl-inner core oligosaccharide lipid A + UDPglucose → galactosyl-glucosyl-inner core oligosaccharide lipid A + H+ + UDP  (cytoplasm)

16. glucosyltransferase II (LPS core synthesis), EC 2.4.1.-
   galactosyl-glucosyl-inner core oligosaccharide lipid A + UDPglucose → glucosyl-galactosyl-glucosyl-inner core oligosaccharide lipid A + H+ + UDP  (cytoplasm)

17. glucosyltransferase III (LPS core synthesis), EC 2.4.1.-
   glucosyl-galactosyl-glucosyl-inner core oligosaccharide lipid A + UDPglucose → glucosyl-glucosyl-galactosyl-glucosyl-inner core oligosaccharide lipid A + H+ + UDP  (cytoplasm)

18. heptosyltransferase IV (LPS core synthesis), EC 2.4.1.56
   ADP-L-glycero-D-manno-heptose + glucosyl-glucosyl-galactosyl-glucosyl-inner core oligosaccharide lipid A → ADP + core oligosaccharide lipid A + H+  (cytoplasm)

19. 3-deoxy-D-manno-octulosonic acid transferase, EC 2.4.99.12
   CMP-3-deoxy-D-manno-octulosonate + 2,3,23-Tetrakis(beta-hydroxymyristoyl)-D-glucosaminyl-1,6-beta-D-glucosamine 1,4-bisphosphate → CMP + H+ + KDO-lipid IV(A)  (cytoplasm)
   Genes: Proteus_vulgaris_ATCC_49132__.RAST.CDS.673

20. sedoheptulose 7-phosphate isomerase (reversible), EC 5.3.1.-
   Sedoheptulose 7-phosphate ⇌ D-Glycero-D-manno-heptose 7-phosphate  (cytoplasm)

21. D-glycero-D-manno-heptose 7-phosphate kinase, EC 2.7.1.167, 2.7.7.70
   ATP + D-Glycero-D-manno-heptose 7-phosphate → ADP + D-Glycero-D-manno-heptose 1,7-bisphosphate + H+  (cytoplasm)

22. D-glycero-D-manno-heptose 1,7-bisphosphate phosphatase, EC 3.1.3.82, 3.1.3.83
   D-Glycero-D-manno-heptose 1,7-bisphosphate + H2O → D-Glycero-D-manno-heptose 1-phosphate + phosphate  (cytoplasm)
   Genes: Proteus_vulgaris_ATCC_49132__.RAST.CDS.1045

23. D-glycero-D-manno-hepose 1-phosphate adenyltransferase, EC 2.7.1.167, 2.7.7.70
   ATP + D-Glycero-D-manno-heptose 1-phosphate + H+ → ADP-D-glycero-D-manno-heptose + Diphosphate  (cytoplasm)

24. ADP-D-glycero-D-manno-heptose epimerase, EC 5.1.3.20
   ADP-D-glycero-D-manno-heptose → ADP-L-glycero-D-manno-heptose  (cytoplasm)
   Genes: Proteus_vulgaris_ATCC_49132__.RAST.CDS.665

25. dTDP-4-dehydrorhamnose reductase, reversible, EC 1.1.1.133
   dTDP-4-dehydro-6-deoxy-L-mannose(2-) + H+ + NADPH ⇌ dTDP-L-rhamnose + NADP+  (cytoplasm)

26. UDP-3-O-acetylglucosamine deacetylase, EC 3.5.1.108
   H2O + UDP-3-O-(3-hydroxytetradecanoyl)-N-acetylglucosamine → Acetate + UDP-3-O-(3-hydroxytetradecanoyl)-D-glucosamine  (cytoplasm)
   Genes: Proteus_vulgaris_ATCC_49132__.RAST.CDS.1650

27. UDP-3-O-(3-hydroxymyristoyl)glucosamine acyltransferase, EC 2.3.1.191
   (R)-3-Hydroxytetradecanoyl-[acyl-carrier protein] + UDP-3-O-(3-hydroxytetradecanoyl)-D-glucosamine → acyl carrier protein + H+ + UDP-2,3-bis(3-hydroxytetradecanoyl)glucosamine  (cytoplasm)
   Genes: Proteus_vulgaris_ATCC_49132__.RAST.CDS.1062

28. Lipid A disaccaride synthase, EC 2.4.1.182
   2,3-Bis(3-hydroxytetradecanoyl)-beta-D-glucosaminyl 1-phosphate + UDP-2,3-bis(3-hydroxytetradecanoyl)glucosamine → H+ + Lipid A Disaccharide + UDP  (cytoplasm)
   Genes: Proteus_vulgaris_ATCC_49132__.RAST.CDS.1059

29. Tetraacyldisaccharide 4kinase, EC 2.7.1.130
   ATP + Lipid A Disaccharide → ADP + H+ + 2,3,23-Tetrakis(beta-hydroxymyristoyl)-D-glucosaminyl-1,6-beta-D-glucosamine 1,4-bisphosphate  (cytoplasm)
   Genes: Proteus_vulgaris_ATCC_49132__.RAST.CDS.3173

30. UDP-sugar hydrolase, EC 3.6.1.45
   H2O + UDP-2,3-bis(3-hydroxytetradecanoyl)glucosamine → 2 H+ + 2,3-Bis(3-hydroxytetradecanoyl)-beta-D-glucosaminyl 1-phosphate + UMP  (cytoplasm)
   Genes: Proteus_vulgaris_ATCC_49132__.RAST.CDS.1448

Subsystem: Lipopolysaccharide biosynthesis